A KEGG organism pathway
Organism: Oxyura jamaicensis (ruddy duck) (Eukaryotes > Animals > Birds > Anseriformes)
Projected from a reference pathway through KEGG orthologs, so not all of it need apply to this organism.
Only part of this genome's gene assignments is listed here.

Reaction sequence 1 (genes listed for only part of it):
Step 1: D-Galactose => alpha-D-Galactose. Reaction R10619.
Step 2: alpha-D-Galactose => alpha-D-Galactose 1-phosphate. ATP + alpha-D-Galactose <=> ADP + alpha-D-Galactose 1-phosphate (R01092, EC 2.7.1.6). Catalysed by galactokinase: GALK1 (118175692).
Step 3: alpha-D-Galactose 1-phosphate + UDP-glucose <=> UDP-alpha-D-galactose + D-Glucose 1-phosphate. Reaction R00955.
Step 4: UDP-alpha-D-galactose <=> UDP-glucose. UDP-glucose <=> UDP-alpha-D-galactose (R00291, EC 5.1.3.2). Catalysed by UDP-glucose 4-epimerase: GALE (118177777).

Further reactions:
D-Galactose <=> Galactitol. D-Galactose + NADH + H+ <=> Galactitol + NAD+ (R01093, EC 1.1.1.21). Catalysed by aldehyde reductase: 118178202.
D-Tagatose 6-phosphate <=> D-Tagatose 1,6-bisphosphate. D-Tagatose 6-phosphate + ATP <=> D-Tagatose 1,6-bisphosphate + ADP (R03236, EC 2.7.1.11). Catalysed by 6-phosphofructokinase 1: PFKP (118161281), PFKL (118171278).
D-Tagatose 6-phosphate <=> D-Tagatose 1,6-bisphosphate. CTP + D-Tagatose 6-phosphate <=> CDP + D-Tagatose 1,6-bisphosphate (R03237, EC 2.7.1.11). Catalysed by 6-phosphofructokinase 1: PFKP, PFKL.
D-Tagatose 6-phosphate <=> D-Tagatose 1,6-bisphosphate. UTP + D-Tagatose 6-phosphate <=> UDP + D-Tagatose 1,6-bisphosphate (R03238, EC 2.7.1.11). Catalysed by 6-phosphofructokinase 1: PFKP, PFKL.
D-Tagatose 6-phosphate <=> D-Tagatose 1,6-bisphosphate. ITP + D-Tagatose 6-phosphate <=> IDP + D-Tagatose 1,6-bisphosphate (R03239, EC 2.7.1.11). Catalysed by 6-phosphofructokinase 1: PFKP, PFKL.
D-Galactose <=> Galactitol. D-Galactose + NADPH + H+ <=> Galactitol + NADP+ (R01095, EC 1.1.1.21). Catalysed by aldehyde reductase: 118178202.
UDP-alpha-D-galactose => Lactose. UDP-alpha-D-galactose + D-Glucose <=> UDP + Lactose (R00503, EC 2.4.1.22). Catalysed by beta-1,4-galactosyltransferase 1: B4GALT1 (118156420); beta-1,4-galactosyltransferase 2: B4GALT2 (118171079).
Lactose => alpha-D-Glucose + D-Galactose. Lactose + H2O <=> alpha-D-Glucose + D-Galactose (R01678, EC 3.2.1.108, 3.2.1.23). Catalysed by lactase-phlorizin hydrolase: LCT (118170060); beta-galactosidase: GLB1 (118161933).
alpha-D-Glucose 6-phosphate <=> alpha-D-Glucose. alpha-D-Glucose 6-phosphate + H2O <=> alpha-D-Glucose + Orthophosphate (R01788, EC 3.1.3.9). Catalysed by glucose-6-phosphatase: G6PC2 (118170007), G6PC1 (118178933).
alpha-D-Galactosyl-(1->3)-1D-myo-inositol <=> D-Galactose + myo-Inositol. alpha-D-Galactosyl-(1->3)-1D-myo-inositol + H2O <=> myo-Inositol + D-Galactose (R01194, EC 3.2.1.22). Catalysed by alpha-galactosidase: GLA (118166796).
Raffinose => Sucrose. Raffinose + H2O <=> D-Galactose + Sucrose (R01103, EC 3.2.1.22). Catalysed by alpha-galactosidase: GLA.
Sucrose => D-Glucose + D-Fructose. Sucrose + H2O <=> D-Fructose + D-Glucose (R00801, EC 3.2.1.20). Catalysed by lysosomal alpha-glucosidase: 118174159, GAA (118175854); neutral alpha-glucosidase C: GANC (118168040).
Melibiose => D-Galactose + D-Glucose. Melibiose + H2O <=> D-Galactose + D-Glucose (R01101, EC 3.2.1.22). Catalysed by alpha-galactosidase: GLA.
Stachyose => D-Galactose + Raffinose. Stachyose + H2O <=> Raffinose + D-Galactose (R03634, EC 3.2.1.22). Catalysed by alpha-galactosidase: GLA.
D-Gal alpha 1->6D-Gal alpha 1->6D-Glucose => Melibiose + D-Galactose. D-Gal alpha 1->6D-Gal alpha 1->6D-Glucose + H2O <=> D-Galactose + Melibiose (R05549, EC 3.2.1.22). Catalysed by alpha-galactosidase: GLA.
D-Glucose 1-phosphate <=> UDP-glucose. UTP + D-Glucose 1-phosphate <=> Diphosphate + UDP-glucose (R00289, EC 2.7.7.9). Catalysed by UTP--glucose-1-phosphate uridylyltransferase: UGP2 (118165364).
D-Glucose 1-phosphate <=> alpha-D-Glucose 6-phosphate (R00959, EC 5.4.2.2). Catalysed by phosphoglucomutase: PGM1 (118171055); phosphoglucomutase / phosphopentomutase: PGM2 (118165506).
3-beta-D-Galactosyl-sn-glycerol <=> Glycerol + D-Galactose. 3-beta-D-Galactosyl-sn-glycerol + H2O <=> D-Galactose + Glycerol (R01104, EC 3.2.1.22). Catalysed by alpha-galactosidase: GLA.
Epimelibiose <=> D-Mannose + D-Galactose. Epimelibiose + H2O <=> D-Mannose + D-Galactose (R01329, EC 3.2.1.22). Catalysed by alpha-galactosidase: GLA.
Melibiitol <=> D-Sorbitol + D-Galactose. Melibiitol + H2O <=> D-Sorbitol + D-Galactose (R02926, EC 3.2.1.22). Catalysed by alpha-galactosidase: GLA.

The pathway described above: Galactose metabolism - Oxyura jamaicensis (ruddy duck)
KEGG pathway oja00052
Class: Metabolism > Carbohydrate metabolism

Modules complete in this genome:
UDP-Gal biosynthesis, Gal => UDP-Gal (M00554)
